Organism: Eragrostis curvula
Source: MapMan bin assignment (PLAZA 5.0)

Genes assigned to this bin (12):
EJB05_43914, EJB05_08165, EJB05_18561, EJB05_13064, EJB05_43904, EJB05_43548, EJB05_43896, EJB05_20840, EJB05_13052, EJB05_43895, EJB05_43549, EJB05_43894

MapMan bin: Solute transport > carrier-mediated transport > BART superfamily > AEC family > auxin transporter (PILS)
Identifier: 24.2.5.2.2
Parent bin: Solute transport > carrier-mediated transport > BART superfamily > AEC family
